# SEC24C
Organism: Homo sapiens

Predicted complexes listed under this subunit:
- IVD, SEC24C [hu.MAP2]
- SEC24C, SACK1A [hu.MAP]
- SEC24C, BTBD3 [hu.MAP3]
- SEC24C, CRTC2, SACK1A, BTBD3 [hu.MAP]
- GLDC, SEC24C, SACK1B, SACK1A, CLEC11A [hu.MAP2]